Carbohydrate-active enzymes of one genome, by CAZy family (locus or protein name [GenBank protein]).
Glycoside Hydrolases (GH) in 42 proteins; GlycosylTransferases (GT) in 45 proteins; Carbohydrate Esterases (CE) in 4 proteins; Carbohydrate-Binding Modules (CBM) in 11 proteins

GH3
  ACHMXA_11295 (NagZ) [XJN81002.1]
  ACHMXA_03545 [XJN79588.1]
  ACHMXA_12170 [XJN81155.1]
  ACHMXA_20830 (BglX) [XJN77158.1]
GH8
  ACHMXA_05920 (BcsZ) [XJN80027.1]
GH10
  ACHMXA_33060 [XJN81966.1]
GH13
  ACHMXA_12195 [XJN81160.1]
  ACHMXA_06315 [XJN80099.1]
  ACHMXA_21130 (TreS) [XJN77212.1]
GH15
  ACHMXA_12180 [XJN81157.1]
  ACHMXA_26445 [XJN78175.1]
  ACHMXA_08835 [XJN80554.1]
GH16
  ACHMXA_17980 [XJN76641.1]
  ACHMXA_17975 [XJN76640.1]
GH19
  ACHMXA_28330 [XJN78525.1]
GH23
  ACHMXA_22700 [XJN77500.1]
  ACHMXA_20605 [XJN77116.1]
  ACHMXA_08870 [XJN80560.1]
  ACHMXA_27640 [XJN78399.1]
GH23+CBM50+CBM50
  ACHMXA_16625 [XJN76390.1]
GH24
  ACHMXA_16365 [XJN76345.1]
  ACHMXA_03150 [XJN79515.1]
GH73
  ACHMXA_26740 (FlgJ) [XJN78229.1]
GH77+GH13
  ACHMXA_21110 [XJN77208.1]
GH102
  ACHMXA_06805 [XJN80188.1]
  ACHMXA_02370 [XJN79368.1]
GH103
  ACHMXA_22405 (MltB) [XJN77444.1]
GH144
  ACHMXA_12175 [XJN81156.1]
GH176
  ACHMXA_33560 [XJN82052.1]
GH186
  ACHMXA_21630 [XJN77305.1]
GHnc
  ACHMXA_04940 (fragment) [XJN79847.1]
  ACHMXA_21145 [XJN77215.1]
  ACHMXA_18270 [XJN76696.1]
GHnc+GH13
  ACHMXA_21135 (fragment) [XJN77213.1]
GT1
  ACHMXA_01890 [XJN79279.1]
GT2
  ACHMXA_07570 [XJN80323.1]
  ACHMXA_07635 [XJN80336.1]
  ACHMXA_05930 (BcsA) [XJN80029.1]
  ACHMXA_10075 [XJN80777.1]
  ACHMXA_07630 [XJN80335.1]
  ACHMXA_21285 [XJN77240.1]
  ACHMXA_07250 [XJN80266.1]
  ACHMXA_18685 [XJN76770.1]
  ACHMXA_04610 [XJN79786.1]
  ACHMXA_07440 (PgaC) [XJN80302.1]
  ACHMXA_33110 [XJN81973.1]
  ACHMXA_10090 [XJN80780.1]
  ACHMXA_08685 (MdoH) [XJN80526.1]
  ACHMXA_07600 [XJN80329.1]
  ACHMXA_17435 [XJN76541.1]
  ACHMXA_14085 [XJN81512.1]
GT2+GT2
  ACHMXA_07625 [XJN80334.1]
GT2+GT4
  ACHMXA_07565 [XJN80322.1]
GT4
  ACHMXA_18275 [XJN76697.1]
  ACHMXA_07610 [XJN80331.1]
  ACHMXA_18255 [XJN76693.1]
  ACHMXA_07605 [XJN80330.1]
  ACHMXA_04945 [XJN79848.1]
  ACHMXA_33565 (fragment) [XJN82053.1]
GT5
  ACHMXA_06295 (GlgA) [XJN80095.1]
GT19
  ACHMXA_19645 (LpxB) [XJN76945.1]
GT20
  ACHMXA_08830 (OtsA) [XJN80553.1]
GT28
  ACHMXA_08450 (MurG) [XJN80484.1]
  ACHMXA_01385 [XJN79187.1]
GT30
  ACHMXA_13115 [XJN81325.1]
GT35
  ACHMXA_06290 [XJN80094.1]
GT41
  ACHMXA_09855 [XJN80738.1]
GT51
  ACHMXA_08530 (MtgA) [XJN80498.1]
  ACHMXA_03185 (PbpC) [XJN79522.1]
  ACHMXA_10925 (PbpC) [XJN80935.1]
  ACHMXA_03520 [XJN79584.1]
  ACHMXA_03550 [XJN79589.1]
  ACHMXA_09600 [XJN80691.1]
GT104
  ACHMXA_23310 (EarP) [XJN77616.1]
GT119
  ACHMXA_08565 (RodA) [XJN80504.1]
  ACHMXA_08445 (FtsW) [XJN80483.1]
GTnc
  ACHMXA_01250 [XJN79160.1]
  ACHMXA_06145 [XJN80067.1]
CE4
  ACHMXA_19315 [XJN76887.1]
  ACHMXA_25405 (PuuE) [XJN77985.1]
CE4+GH153
  ACHMXA_07445 (PgaB) [XJN80303.1]
CE11
  ACHMXA_08480 (LpxC) [XJN80490.1]
CBM48+GH13
  ACHMXA_21115 (TreZ) [XJN77209.1]
  ACHMXA_06310 (GlgB) [XJN80098.1]
  ACHMXA_06305 (GlgX) [XJN80097.1]
  ACHMXA_21140 (GlgB) [XJN77214.1]
  ACHMXA_21120 (GlgX) [XJN77210.1]
CBM50
  ACHMXA_01030 (LysM) [XJN79118.1]
  ACHMXA_02195 [XJN79334.1]
  ACHMXA_00355 [XJN78995.1]
  ACHMXA_23215 [XJN77599.1]
  ACHMXA_18340 [XJN76709.1]

Name of this entry: Variovorax sp. UC74_104.